# Sulfur relay system - Ovis aries (sheep)
KEGG pathway oas04122
Organism: Ovis aries (sheep) (Eukaryotes > Animals > Mammals > Artiodactyla)
Genes are placed on KEGG's reference pathway by orthology. The organism may not use every step.
Class: Genetic Information Processing > Folding, sorting and degradation

Ubiquitin and ubiquitin-like proteins (Ubls) are signalling messengers that control many cellular functions, such as cell proliferation, apoptosis, and DNA repair. It is suggested that Ub-protein modification evolved from prokaryotic sulfurtransfer systems. Molybdenum cofactor (Moco) and thiamin are sulfur-containing cofactors whose biosynthesis includes a key sulfur transfer step that uses unique sulfur carrier proteins, MoaD and ThiS. Ubiquitin, MoaD, and ThiS are all structurally related proteins whose C-termini are activated through adenylation by homologous E1-like enzymes. s2T biosynthesis may share similar chemistry with Moco and thiamin synthesis. In Saccharomyces cerevisiae, Urm1 and Uba4 function as part of a ubl protein conjugation system, though they have sequence homology to bacterial sulfur-transfer enzymes and the ability to function in sulfur transfer.

## Interactions and regulation (reference wiring, genes placed by orthology)
- NFS1 activates TST/MPST.
- TST/MPST activates MOCS3.
- 105601981 [CTU1]/105602080 [CTU1] activates CTU2.
- NFS1 activates MOCS3.
- URM1 activates MOCS3.
- MOCS2 binds MOCS3.

## Genes
- TST (101101881): thiosulfate sulfurtransferase [K01011; EC 2.8.1.1, 2.8.1.2]
- MPST (101102135): 3-mercaptopyruvate sulfurtransferase isoform X2 [K01011; EC 2.8.1.1, 2.8.1.2]
- MOCS2 (101119420): molybdopterin synthase catalytic subunit isoform X1 [K03635; EC 2.8.1.12]
- NFS1 (101118123): cysteine desulfurase isoform X2 [K04487; EC 2.8.1.7]
- MOCS3 (101123226): adenylyltransferase and sulfurtransferase MOCS3 [K11996; EC 2.7.7.80, 2.8.1.11]
- URM1 (101120152): ubiquitin-related modifier 1 isoform X2 [K12161]
- 105601981: cytoplasmic tRNA 2-thiolation protein 1 [K14168; EC 2.7.7.-]
- 105602080: cytoplasmic tRNA 2-thiolation protein 1 [K14168; EC 2.7.7.-]
- CTU2 (101106960): cytoplasmic tRNA 2-thiolation protein 2 isoform X1 [K14169]
